One subsystem of AGORA2 Enterococcus faecalis ERR2221203, a genome-scale metabolic model of Enterococcus faecalis ERR2221203, version 2.01: 5 reactions and 5 genes.

1. glutamate racemase, EC 5.1.1.3
   D-Glutamate ⇌ L-glutamate  (cytosol)
   Genes: ERR2221203.contigs.RAST.CDS.2056
   MetaNetX MNXR31606

2. Glutamine Synthetase, EC 6.3.1.2
   ATP + L-glutamate + Ammonium → ADP + L-glutamine + H+ + phosphate  (cytosol)
   Genes: ERR2221203.contigs.RAST.CDS.1813
   Rhea 16172; KEGG R00253; MetaNetX MNXR100024

3. L-Glutamate:NADP+ oxidoreductase (transaminating), EC 1.4.1.13
   2 L-glutamate + NADP+ ⇌ 2-Oxoglutarate + L-glutamine + H+ + NADPH  (cytosol)
   Genes: unknown gene and (ERR2221203.contigs.RAST.CDS.1360 or ERR2221203.contigs.RAST.CDS.1339)
   MetaNetX MNXR31609

4. glutamate dehydrogenase (NADP), EC 1.4.1.4
   L-glutamate + H2O + NADP+ ⇌ 2-Oxoglutarate + H+ + NADPH + Ammonium  (cytosol)
   Genes: ERR2221203.contigs.RAST.CDS.2828
   MetaNetX MNXR82980

5. 1-pyrroline-5-carboxylate dehydrogenase, EC 1.5.1.12
   1-Pyrroline-5-carboxylate + 2 H2O + NAD+ → L-glutamate + H+ + NADH  (cytosol)
   MetaNetX MNXR69619

Subsystem: Glutamate metabolism